2153354.10 (emmamglass/ProbioticsAndWomensHealth): Pentose phosphate pathway
Organism: Klebsiella huaxiensis
27 reactions and 93 genes.
The model file names no subsystems; reactions are grouped by the subsystem or pathway that their identifiers have in BiGG, VMH, KEGG or MetaCyc, so a group may be only a fragment of its pathway.
The model names genes by KEGG entries, such as pvg:CRN77_12695. These are probably homologs, not this organism's own genes.

- D-Ribose + ATP <=> ADP + H+ + ribose-5-phosphate in the cytosol. Ribokinase (EC 2.7.1.15), encoded by pvg:CRN77_12695 or pcib:F9282_09580 or sod:Sant_2358 or ect:ECIAI39_4374 or pse:NH8B_3101 or pvg:CRN77_11395 or amq:AMETH_1761 or mbj:KQ51_01759 or klw:DA718_21080 or ddc:Dd586_3831 or klw:DA718_29325 or sera:Ser39006_000710 or klw:DA718_14830 or ena:ECNA114_0054 or pmr:PMI1528 or klw:DA718_23965 or prag:EKN56_09695 or pvl:AOB99_08105 or cfu:CFU_4324 or vga:BSQ33_03655.
- ribose-5-phosphate <=> D-Ribulose5-phosphate in the cytosol. 5-phosphoribose isomerase (EC 5.3.1.6), encoded by klw:DA718_04610 or klw:DA718_27210 or pcay:FRD00_24375 or klw:DA718_17045 or sde:Sde_0612.
- 6-Phospho-D-gluconate + NADP <=> D-Ribulose5-phosphate + NADPH + CO2 in the cytosol. Phosphogluconate Dehydrogenase (Decarboxylating) (EC 1.1.1.351, 1.1.1.44), encoded by mkr:MKOR_00050 or klw:DA718_09795 or snu:SPNA45_01674.
- D-Ribulose5-phosphate <=> D-Xylulose5-phosphate in the cytosol. Erythrose-4-Phosphate Epimerase (EC 5.1.3.1), encoded by klw:DA718_02270.
- D-Xylulose5-phosphate + alpha-D-Ribose 5-phosphate <=> Sedoheptulose7-phosphate + Glyceraldehyde3-phosphate in the cytosol. Transketolase (EC 2.2.1.1), encoded by klw:DA718_18630 or klw:DA718_20520 or klw:DA718_19175 or klw:DA718_20525 or klw:DA718_08385 or klw:DA718_17035 or apv:Apar_0129 or klw:DA718_07730 or klw:DA718_12435 or klw:DA718_12325 or klw:DA718_04510 or klw:DA718_19180 or klw:DA718_18625 or klw:DA718_08390.
- D-Xylulose5-phosphate + D-Erythrose4-phosphate <=> 6-O-phosphonato-beta-D-fructofuranose + Glyceraldehyde3-phosphate in the cytosol. D-Fructose 6-phosphate:D-glyceraldehyde-3-phosphate glycolaldehyde transferase (EC 2.2.1.1), encoded by klw:DA718_18630 or klw:DA718_20520 or klw:DA718_19175 or klw:DA718_20525 or klw:DA718_08385 or klw:DA718_17035 or apv:Apar_0129 or klw:DA718_07730 or klw:DA718_12435 or klw:DA718_12325 or klw:DA718_04510 or klw:DA718_19180 or klw:DA718_18625 or klw:DA718_08390.
- deoxyribose-5-phosphate <=> Acetaldehyde + Glyceraldehyde3-phosphate in the cytosol. 2-Deoxy-D-Ribose-5-Phosphate Acetaldehyde-Lyase (D-Glyceraldehyde-3-Phosphate-Forming) (EC 4.1.2.4), encoded by klw:DA718_14825 or klw:DA718_12425 or klw:DA718_24495 or tid:Thein_0176.
- Glyceraldehyde3-phosphate + Sedoheptulose7-phosphate <=> D-fructose-6-phosphate + D-Erythrose4-phosphate in the cytosol. Transaldolase (EC 2.2.1.2), encoded by klw:DA718_12295 or klw:DA718_17040 or klw:DA718_12430 or csq:CSCA_4029 or klw:DA718_24350.
- 2-Keto-3-deoxy-6-phosphogluconate <=> Pyruvate + Glyceraldehyde3-phosphate in the cytosol. 2-Dehydro-3-Deoxy-D-Gluconate-6-Phosphate D-Glyceraldehyde-3-Phosphate-Lyase (EC 4.1.2.-, 4.1.2.14), encoded by str:Sterm_3865 or klw:DA718_04720 or klw:DA718_11025.
- D-arabino-6-Phospho-hex-3-ulose <=> 6-O-phosphonato-beta-D-fructofuranose in the cytosol. D-Arabino-Hex-3-Ulose-6-Phosphate Isomerase (EC 5.3.1.27), encoded by klw:DA718_10175 or sof:NCTC11214_04390 or iag:Igag_1421.
- Formaldehyde + D-Ribulose5-phosphate <=> D-arabino-6-Phospho-hex-3-ulose in the cytosol. D-Arabino-Hex-3-Ulose-6-Phosphate Formaldehyde-Lyase (D-Ribulose-5-Phosphate-Forming) (EC 4.1.2.43), encoded by klw:DA718_10170.
- ATP + ribose-5-phosphate <=> AMP + H+ + PRPP in the cytosol. 5-phosphoribose pyrophosphorylase (EC 2.7.6.1), encoded by klw:DA718_11550 or klw:DA718_02410.
- Ribose 1,5-bisphosphate + ATP + H+ <=> ADP + PRPP in the cytosol. ATP:ribose-1,5-bisphosphate phosphotransferase (EC 2.7.4.23), encoded by klw:DA718_27190.
- Ribose 1-phosphate <=> alpha-D-Ribose 5-phosphate in the cytosol. Phosphoglucomutase (EC 5.4.2.2, 5.4.2.7), encoded by klw:DA718_02300 or salx:SALLE_v1c03860 or klw:DA718_19885 or klw:DA718_24485.
- deoxyribose-1-phosphate <=> deoxyribose-5-phosphate in the cytosol. 2-Deoxy-D-ribose 1-phosphate 1,5-phosphomutase (EC 5.4.2.7), encoded by klw:DA718_02300 or klw:DA718_24485.
- deoxyribose-5-phosphate + ADP + H+ <=> Thyminose + ATP in the cytosol. Deoxyribokinase (EC 2.7.1.15), encoded by pvg:CRN77_12695 or pcib:F9282_09580 or sod:Sant_2358 or ect:ECIAI39_4374 or pse:NH8B_3101 or pvg:CRN77_11395 or amq:AMETH_1761 or mbj:KQ51_01759 or klw:DA718_21080 or ddc:Dd586_3831 or klw:DA718_29325 or sera:Ser39006_000710 or klw:DA718_14830 or ena:ECNA114_0054 or pmr:PMI1528 or klw:DA718_23965 or prag:EKN56_09695 or pvl:AOB99_08105 or cfu:CFU_4324 or vga:BSQ33_03655.
- ATP + 2-keto-3-deoxygluconate <=> ADP + H+ + 2-Dehydro-3-deoxy-D-galactonate 6-phosphate in the cytosol. ATP:2-dehydro-3-deoxy-D-gluconate 6-phosphotransferase (EC 2.7.1.45), encoded by pse:NH8B_4087 or klw:DA718_28535 or nen:NCHU2750_43070 or klw:DA718_01190 or klw:DA718_01440 or sulz:C1J03_17390 or and:GRQ40_09560 or llp:GH975_03455.
- NADP + beta-D-Glucose <=> Gluconolactone + NADPH + H+ in the cytosol. beta-D-Glucose:NADP+ 1-oxoreductase (EC 1.1.1.119, 1.1.1.47), encoded by bam:Bamb_6448 or klw:DA718_10685.
- NAD + beta-D-Glucose <=> NADH + H+ + Gluconolactone in the cytosol. beta-D-Glucose:NAD+ 1-oxoreductase (EC 1.1.1.118, 1.1.1.47), encoded by bam:Bamb_6448 or klw:DA718_10685.
- H2O + Gluconolactone <=> GLCN + H+ in the cytosol. D-Glucono-1,5-lactone lactonohydrolase (EC 3.1.1.17), encoded by brs:S23_45340 or klw:DA718_00745 or klw:DA718_01055.
- GLCN + ATP <=> ADP + H+ + 6-Phospho-D-gluconate in the cytosol. Gluconokinase (EC 2.7.1.12), encoded by klw:DA718_02055 or ppse:BN5_2171 or klw:DA718_24095.
- 6-phospho-D-glucono-1-5-lactone + H2O <=> H+ + 6-Phospho-D-gluconate in the cytosol. 6-Phosphogluconolactonase (EC 3.1.1.31), encoded by scc:Spico_0154 or klw:DA718_19430 or klw:DA718_25850.
- 6-Phospho-D-gluconate => H2O + 2-Dehydro-3-deoxy-D-galactonate 6-phosphate in the cytosol. 6-Phospho-D-gluconate hydro-lyase(2-dehydro-3-deoxy-6-phospho-D-gluconate-forming) (EC 4.2.1.12), encoded by klw:DA718_11020.
- NADP + GLCN <=> 2-Dehydro-D-gluconate + NADPH + H+ in the cytosol. D-Gluconate:Nadp+ 2-Oxidoreductase (EC 1.1.1.215), encoded by klw:DA718_01180.
- Q + ALPHA-D-GLUCOSE <=> Gluconolactone + QH2 in the cytosol. D-glucose:ubiquinone oxidoreductase (EC 1.1.5.2), encoded by hma:pNG7073 or klw:DA718_23570.
- ATP + Glycerate <=> 2-Phospho-D-glycerate + ADP + H+ in the cytosol. ATP:(R)-glycerate 2-phosphotransferase (EC 2.7.1.-, 2.7.1.165, 2.7.1.31), encoded by klw:DA718_03535 or klw:DA718_21260 or klw:DA718_05765.
- NADP + beta-D-Glucose 6-phosphate <=> NADPH + H+ + 6-phospho-D-glucono-1-5-lactone in the cytosol. 6-phosphoglucose dehydrogenase (EC 1.1.1.49), encoded by klw:DA718_11015.

Genes: klw:DA718_18630, klw:DA718_20520, klw:DA718_19175, klw:DA718_20525, klw:DA718_08385, klw:DA718_17035, apv:Apar_0129, klw:DA718_07730, klw:DA718_12435, klw:DA718_12325, klw:DA718_04510, klw:DA718_19180, klw:DA718_18625, klw:DA718_08390, mkr:MKOR_00050, klw:DA718_09795, snu:SPNA45_01674, pvg:CRN77_12695, pcib:F9282_09580, sod:Sant_2358, ect:ECIAI39_4374, pse:NH8B_3101, pvg:CRN77_11395, amq:AMETH_1761, mbj:KQ51_01759, klw:DA718_21080, ddc:Dd586_3831, klw:DA718_29325, sera:Ser39006_000710, klw:DA718_14830, ena:ECNA114_0054, pmr:PMI1528, klw:DA718_23965, prag:EKN56_09695, pvl:AOB99_08105, cfu:CFU_4324, vga:BSQ33_03655, klw:DA718_02300, salx:SALLE_v1c03860, klw:DA718_19885, klw:DA718_24485, klw:DA718_10175, sof:NCTC11214_04390, iag:Igag_1421, klw:DA718_02055, ppse:BN5_2171, klw:DA718_24095, klw:DA718_14825, klw:DA718_12425, klw:DA718_24495, tid:Thein_0176, pse:NH8B_4087, klw:DA718_28535, nen:NCHU2750_43070, klw:DA718_01190, klw:DA718_01440, sulz:C1J03_17390, and:GRQ40_09560, llp:GH975_03455, bam:Bamb_6448, klw:DA718_10685, klw:DA718_04610, klw:DA718_27210, pcay:FRD00_24375, klw:DA718_17045, sde:Sde_0612, klw:DA718_03535, klw:DA718_21260, klw:DA718_05765, scc:Spico_0154, klw:DA718_19430, klw:DA718_25850, brs:S23_45340, klw:DA718_00745, klw:DA718_01055, klw:DA718_12295, klw:DA718_17040, klw:DA718_12430, csq:CSCA_4029, klw:DA718_24350, str:Sterm_3865, klw:DA718_04720, klw:DA718_11025, klw:DA718_02270, hma:pNG7073, klw:DA718_23570, klw:DA718_27190, klw:DA718_11020, klw:DA718_11550, klw:DA718_02410, klw:DA718_01180, klw:DA718_11015, klw:DA718_10170